# Redox homeostasis > thiol-based redox regulation > thioredoxin activities > nucleoredoxin

Organism: Arabidopsis thaliana
Source: MapMan bin assignment (PLAZA 5.0)

Genes assigned to this bin (2):
- AT1G60420 (DC1 domain-containing protein)
- AT4G31240 (protein kinase C-like zinc finger protein)

Identifier: 10.4.3.8
Parent bin: Redox homeostasis > thiol-based redox regulation > thioredoxin activities
